Peptidoglycan biosynthesis in Streptomyces smaragdinus

Class: Cell wall biogenesis. Proteins placed by automatic annotation (unreviewed entries).

Member: D-alanine--D-alanine ligase (EC 6.3.2.4). Genes: ddl (SRB5_23230, A0A7K0CFP5)
  2 D-alanine + ATP = D-alanyl-D-alanine + ADP + phosphate + H(+) [RHEA:11224]
Member: UDP-N-acetylmuramate dehydrogenase (EC 1.3.1.98). Genes: murB (SRB5_34870, A0A7K0CK05)
  UDP-N-acetyl-alpha-D-muramate + NADP(+) = UDP-N-acetyl-3-O-(1-carboxyvinyl)-alpha-D-glucosamine + NADPH + H(+) [RHEA:12248]
Member: UDP-N-acetylmuramoyl-L-alanine--D-glutamate ligase (EC 6.3.2.9). Genes: murD_2 (SRB5_70220, A0A7K0CTM8)
  UDP-N-acetyl-alpha-D-muramoyl-L-alanine + D-glutamate + ATP = UDP-N-acetyl-alpha-D-muramoyl-L-alanyl-D-glutamate + ADP + phosphate + H(+) [RHEA:16429]
Member: UDP-N-acetylglucosamine 1-carboxyvinyltransferase (EC 2.5.1.7). Genes: murAA (SRB5_59540, A0A7K0CR08), murA_2 (SRB5_57060, A0A7K0CS14)
  phosphoenolpyruvate + UDP-N-acetyl-alpha-D-glucosamine = UDP-N-acetyl-3-O-(1-carboxyvinyl)-alpha-D-glucosamine + phosphate [RHEA:18681]
Member: UDP-N-acetylmuramate--L-alanine ligase (EC 6.3.2.8). Genes: murC (SRB5_57280, A0A7K0CPX7)
  UDP-N-acetyl-alpha-D-muramate + L-alanine + ATP = UDP-N-acetyl-alpha-D-muramoyl-L-alanine + ADP + phosphate + H(+) [RHEA:23372]
Member: UDP-N-acetylmuramoyl-L-alanyl-D-glutamate--2,6-diaminopimelate ligase (EC 6.3.2.13). Genes: murE (SRB5_70250, A0A7K0CV22)
  UDP-N-acetyl-alpha-D-muramoyl-L-alanyl-D-glutamate + meso-2,6-diaminopimelate + ATP = UDP-N-acetyl-alpha-D-muramoyl-L-alanyl-gamma-D-glutamyl-meso-2,6-diaminopimelate + ADP + phosphate + H(+) [RHEA:23676]
Member: UDP-N-acetylmuramoyl-tripeptide--D-alanyl-D-alanine ligase (EC 6.3.2.10). Genes: murF (SRB5_70240, A0A7K0CTN3)
  D-alanyl-D-alanine + UDP-N-acetyl-alpha-D-muramoyl-L-alanyl-gamma-D-glutamyl-meso-2,6-diaminopimelate + ATP = UDP-N-acetyl-alpha-D-muramoyl-L-alanyl-gamma-D-glutamyl-meso-2,6-diaminopimeloyl-D-alanyl-D-alanine + ADP + phosphate + H(+) [RHEA:28374]
Member: phospho-N-acetylmuramoyl-pentapeptide-transferase (EC 2.7.8.13). Genes: mraY (SRB5_70230, A0A7K0CTN5)
  UDP-N-acetyl-alpha-D-muramoyl-L-alanyl-gamma-D-glutamyl-meso-2,6-diaminopimeloyl-D-alanyl-D-alanine + di-trans,octa-cis-undecaprenyl phosphate = di-trans,octa-cis-undecaprenyl diphospho-N-acetyl-alpha-D-muramoyl-L-alanyl-D-glutamyl-meso-2,6-diaminopimeloyl-D-alanyl-D-alanine + UMP [RHEA:28386]
Member: undecaprenyldiphospho-muramoylpentapeptide beta-N-acetylglucosaminyltransferase (EC 2.4.1.227). Genes: murG (SRB5_70200, A0A7K0CTL4)
  di-trans,octa-cis-undecaprenyl diphospho-N-acetyl-alpha-D-muramoyl-L-alanyl-D-glutamyl-meso-2,6-diaminopimeloyl-D-alanyl-D-alanine + UDP-N-acetyl-alpha-D-glucosamine = di-trans,octa-cis-undecaprenyl diphospho-[N-acetyl-alpha-D-glucosaminyl-(1->4)]-N-acetyl-alpha-D-muramoyl-L-alanyl-D-glutamyl-meso-2,6-diaminopimeloyl-D-alanyl-D-alanine + UDP + H(+) [RHEA:31227]
Member: lipid II isoglutaminyl synthase (glutamine-hydrolyzing) (EC 6.3.5.13); glutaminase (EC 3.5.1.2). Genes: cobQ_1 (SRB5_08050, A0A7K0CC59)
  beta-D-GlcNAc-(1->4)-Mur2Ac(oyl-L-Ala-gamma-D-Glu-L-Lys-D-Ala-D-Ala)-di-trans,octa-cis-undecaprenyl diphosphate + L-glutamine + ATP + H2O = beta-D-GlcNAc-(1->4)-Mur2Ac(oyl-L-Ala-D-isoglutaminyl-L-Lys-D-Ala-D-Ala)-di-trans,octa-cis-undecaprenyl diphosphate + L-glutamate + ADP + phosphate + H(+) [RHEA:57928]
  L-glutamine + H2O = L-glutamate + NH4(+) [RHEA:15889]
Member: lipid II isoglutaminyl synthase (glutamine-hydrolyzing) (EC 6.3.5.13). Genes: murD_1 (SRB5_08040, A0A7K0CB51)
  beta-D-GlcNAc-(1->4)-Mur2Ac(oyl-L-Ala-gamma-D-Glu-L-Lys-D-Ala-D-Ala)-di-trans,octa-cis-undecaprenyl diphosphate + L-glutamine + ATP + H2O = beta-D-GlcNAc-(1->4)-Mur2Ac(oyl-L-Ala-D-isoglutaminyl-L-Lys-D-Ala-D-Ala)-di-trans,octa-cis-undecaprenyl diphosphate + L-glutamate + ADP + phosphate + H(+) [RHEA:57928]
  beta-D-GlcNAc-(1->4)-Mur2Ac(oyl-L-Ala-gamma-D-Glu-L-Lys-D-Ala-D-Ala)-di-trans,octa-cis-undecaprenyl diphosphate + ATP = beta-D-GlcNAc-(1->4)-Mur2Ac(oyl-L-Ala-gamma-D-O-P-Glu-L-Lys-D-Ala-D-Ala)-di-trans,octa-cis-undecaprenyl diphosphate + ADP [RHEA:59488]
  beta-D-GlcNAc-(1->4)-Mur2Ac(oyl-L-Ala-gamma-D-O-P-Glu-L-Lys-D-Ala-D-Ala)-di-trans,octa-cis-undecaprenyl diphosphate + NH4(+) = beta-D-GlcNAc-(1->4)-Mur2Ac(oyl-L-Ala-D-isoglutaminyl-L-Lys-D-Ala-D-Ala)-di-trans,octa-cis-undecaprenyl diphosphate + phosphate + H(+) [RHEA:57932]
Other members. Genes: lppS (SRB5_05960, A0A7K0CAP6), ldtB_1 (SRB5_22200, A0A7K0CF44), SRB5_28890 (A0A7K0CGZ7), SRB5_43870 (A0A7K0CL46), ldtB_2 (SRB5_50420, A0A7K0CN02), ldtB_3 (SRB5_54940, A0A7K0CPB0), SRB5_61110 (A0A7K0CR37), SRB5_65420 (A0A7K0CUG6)
